Leeuwenhoekiella palythoae F5
=============================

Carbohydrate-active enzymes of this genome, by CAZy family (locus or protein name [GenBank protein]).
Taxonomy ID: 573501
Lineage: cellular organisms; Bacteria; Pseudomonadati; FCB group; Bacteroidota/Chlorobiota group; Bacteroidota; Flavobacteriia; Flavobacteriales; Flavobacteriaceae; Leeuwenhoekiella
Glycoside Hydrolases (GH) in 93 proteins; GlycosylTransferases (GT) in 60 proteins; Polysaccharide Lyases (PL) in 2 proteins; Carbohydrate Esterases (CE) in 7 proteins; Carbohydrate-Binding Modules (CBM) in 12 proteins

GH2 (7): LDL79_09985 [UBZ09142.1]; LDL79_00245 [UBZ10571.1]; LDL79_11830 [UBZ09487.1]; LDL79_02515 [UBZ11002.1]; LDL79_02605 [UBZ11019.1]; LDL79_02530 [UBZ11005.1]; LDL79_00215 [UBZ10565.1]
GH3 (5): LDL79_08590 (BglX) [UBZ08875.1]; LDL79_10060 [UBZ09157.1]; LDL79_16085 [UBZ10305.1]; LDL79_12605 [UBZ09633.1]; LDL79_12685 (BglX) [UBZ09649.1]
GH5 (2): LDL79_08800 [UBZ08916.1]; LDL79_12905 [UBZ09691.1]
GH13 (6): LDL79_16100 (TreS) [UBZ10308.1]; LDL79_03395 [UBZ11167.1]; LDL79_06060 [UBZ11677.1]; LDL79_15465 [UBZ10185.1]; LDL79_00770 [UBZ10673.1]; LDL79_06065 [UBZ11678.1]
GH15 (2): LDL79_16925 [UBZ10469.1]; LDL79_13985 [UBZ09900.1]
GH16 (2): LDL79_12690 [UBZ09650.1]; LDL79_00235 [UBZ10569.1]
GH20 (2): LDL79_10255 [UBZ09196.1]; LDL79_10040 [UBZ09153.1]
GH23 (1): LDL79_00615 [UBZ10644.1]
GH23+CBM50+CBM50 (1): LDL79_07085 [UBZ11874.1]
GH28 (5): LDL79_11840 [UBZ09489.1]; LDL79_13630 [UBZ09830.1]; LDL79_12710 [UBZ09654.1]; LDL79_02570 [UBZ11013.1]; LDL79_12075 [UBZ09533.1]
GH29 (2): LDL79_10065 [UBZ09158.1]; LDL79_10070 [UBZ09159.1]
GH30 (1): LDL79_15415 [UBZ10175.1]
GH31 (2): LDL79_06055 [UBZ11676.1]; LDL79_00755 [UBZ10670.1]
GH32 (1): LDL79_10140 [UBZ09173.1]
GH33 (1): LDL79_10085 [UBZ09162.1]
GH35 (1): LDL79_10075 [UBZ09160.1]
GH37 (1): LDL79_07785 (TreF) [UBZ12008.1]
GH43 (13): LDL79_08805 [UBZ08917.1]; LDL79_13475 [UBZ09801.1]; LDL79_15380 [UBZ10168.1]; LDL79_15865 [UBZ10261.1]; LDL79_16915 [UBZ10467.1]; LDL79_13925 [UBZ09888.1]; LDL79_06525 [UBZ11765.1]; LDL79_13920 [UBZ09887.1]; LDL79_12915 [UBZ09693.1]; LDL79_12800 [UBZ09671.1]; LDL79_13915 [UBZ09886.1]; LDL79_02595 [UBZ11017.1]; LDL79_02390 [UBZ10977.1]
GH43+CBM61 (1): LDL79_08770 [UBZ08910.1]
GH43+GH43 (1): LDL79_00260 [UBZ10574.1]
GH51 (3): LDL79_13910 [UBZ09885.1]; LDL79_13425 [UBZ09791.1]; LDL79_13935 [UBZ09890.1]
GH65 (1): LDL79_10155 [UBZ09176.1]
GH73+CBM50 (1): LDL79_10460 [UBZ09235.1]
GH78 (1): LDL79_02500 [UBZ10999.1]
GH92 (8): LDL79_10010 [UBZ09147.1]; LDL79_10045 [UBZ09154.1]; LDL79_02425 [UBZ10984.1]; LDL79_02380 [UBZ10975.1]; LDL79_02400 [UBZ10979.1]; LDL79_10035 [UBZ09152.1]; LDL79_02405 [UBZ10980.1]; LDL79_02490 [UBZ10997.1]
GH97 (2): LDL79_00240 [UBZ10570.1]; LDL79_16710 [UBZ10426.1]
GH105 (3): LDL79_00225 [UBZ10567.1]; LDL79_12010 [UBZ09521.1]; LDL79_02610 [UBZ11020.1]
GH106 (1): LDL79_02615 [UBZ11021.1]
GH109 (1): LDL79_01990 [UBZ10899.1]
GH113 (1): LDL79_10310 [UBZ09206.1]
GH115 (1): LDL79_02575 [UBZ11014.1]
GH125 (1): LDL79_02430 [UBZ10985.1]
GH130 (1): LDL79_10020 [UBZ09149.1]
GH144 (2): LDL79_08605 [UBZ08877.1]; LDL79_08600 [UBZ12203.1]
GH146 (2): LDL79_06015 [UBZ11668.1]; LDL79_13930 [UBZ09889.1]
GH154 (2): LDL79_00230 [UBZ10568.1]; LDL79_00220 [UBZ10566.1]
GH171 (1): LDL79_03280 [UBZ11145.1]
GHnc (1): LDL79_04895 [UBZ11455.1]
GT1 (2): LDL79_02775 (fragment) [UBZ11051.1]; LDL79_02780 (fragment) [UBZ11052.1]
GT2 (27): LDL79_09485 [UBZ09046.1]; LDL79_13090 [UBZ12223.1]; LDL79_08405 [UBZ12200.1]; LDL79_03655 [UBZ11216.1]; LDL79_14060 [UBZ09915.1]; LDL79_02805 [UBZ11057.1]; LDL79_12520 [UBZ09616.1]; LDL79_17085 [UBZ10501.1]; LDL79_03665 [UBZ11218.1]; LDL79_03640 [UBZ11213.1]; LDL79_10285 [UBZ09201.1]; LDL79_00100 [UBZ10542.1]; LDL79_03575 [UBZ11200.1]; LDL79_03635 [UBZ11212.1]; LDL79_03625 [UBZ11210.1]; LDL79_02800 [UBZ11056.1]; LDL79_10290 [UBZ09202.1]; LDL79_10260 [UBZ12210.1]; LDL79_03645 [UBZ11214.1]; LDL79_10320 [UBZ09208.1]; LDL79_03670 [UBZ11219.1]; LDL79_03580 [UBZ11201.1]; LDL79_14055 [UBZ09914.1]; LDL79_07025 [UBZ11862.1]; LDL79_11165 [UBZ09357.1]; LDL79_13760 [UBZ09856.1]; LDL79_13085 [UBZ09726.1]
GT4 (12): LDL79_07035 [UBZ11864.1]; LDL79_14045 [UBZ09912.1]; LDL79_13075 [UBZ09724.1]; LDL79_03660 [UBZ11217.1]; LDL79_03685 [UBZ11222.1]; LDL79_03590 [UBZ11203.1]; LDL79_03555 [UBZ11196.1]; LDL79_03570 [UBZ11199.1]; LDL79_12610 (BshA) [UBZ09634.1]; LDL79_03565 [UBZ11198.1]; LDL79_03585 [UBZ11202.1]; LDL79_02785 [UBZ11053.1]
GT5 (2): LDL79_08040 (fragment) [UBZ12058.1]; LDL79_16520 [UBZ10388.1]
GT9 (2): LDL79_06985 [UBZ11855.1]; LDL79_14065 [UBZ09916.1]
GT14 (1): LDL79_03650 [UBZ11215.1]
GT19 (1): LDL79_10710 (LpxB) [UBZ09272.1]
GT20 (1): LDL79_13980 [UBZ09899.1]
GT28 (1): LDL79_04700 (MurG) [UBZ11418.1]
GT30 (1): LDL79_09150 [UBZ08979.1]
GT51 (3): LDL79_07550 (PbpC) [UBZ11962.1]; LDL79_16810 [UBZ10446.1]; LDL79_06805 [UBZ11820.1]
GT119 (2): LDL79_10735 (RodA) [UBZ09277.1]; LDL79_04705 [UBZ11419.1]
GTnc (5): LDL79_13070 [UBZ09723.1]; LDL79_03630 [UBZ11211.1]; LDL79_15145 [UBZ10124.1]; LDL79_04360 [UBZ11353.1]; LDL79_11200 [UBZ09364.1]
PL11 (1): LDL79_02580 [UBZ12165.1]
PL42 (1): LDL79_00250 [UBZ10572.1]
CE4 (1): LDL79_05420 [UBZ11555.1]
CE8 (1): LDL79_12090 [UBZ09536.1]
CE11 (1): LDL79_16290 [UBZ10345.1]
CE12 (2): LDL79_02535 [UBZ11006.1]; LDL79_12095 [UBZ09537.1]
CE12+CE12 (1): LDL79_02525 [UBZ11004.1]
CE14 (1): LDL79_13170 (Bshb1) [UBZ09742.1]
CBM9 (1): LDL79_00205 [UBZ10563.1]
CBM48+GH13 (2): LDL79_09060 [UBZ08965.1]; LDL79_00760 (GlgB) [UBZ10671.1]
CBM50 (1): LDL79_07705 (LysM) [UBZ11993.1]
CBM50+CBM50+CBM50+CBM50 (1): LDL79_14900 [UBZ10078.1]
CBM102 (1): LDL79_12675 [UBZ09647.1]
CBM103+GH16 (1): LDL79_12680 [UBZ09648.1]
CBMnc (2): LDL79_10025 [UBZ09150.1]; LDL79_12910 [UBZ09692.1]